Organism: Tarenaya hassleriana
Source: MapMan bin assignment (PLAZA 5.0)

Genes assigned to this bin (1):
- THA.LOC104815455

MapMan bin: RNA processing > pre-mRNA splicing > spliceosome-associated non-snRNP MOS4-associated complex (MAC) > associated components > component ISY1/MAC8
Identifier: 16.2.5.2.4
Parent bin: RNA processing > pre-mRNA splicing > spliceosome-associated non-snRNP MOS4-associated complex (MAC) > associated components
